CDP-diacylglycerol biosynthesis in Corynebacterium variabile

Class: Phospholipid metabolism. Proteins placed by automatic annotation (unreviewed entries).

Sub-pathway: CDP-diacylglycerol from sn-glycerol 3-phosphate
Step 3 of 3: phosphatidate cytidylyltransferase (EC 2.7.7.41). Genes: CVAR292_02304 (A0A0X2NQG4)
  a 1,2-diacyl-sn-glycero-3-phosphate + CTP + H(+) = a CDP-1,2-diacyl-sn-glycerol + diphosphate [RHEA:16229]
